Organism: Panicum hallii
Source: MapMan bin assignment (PLAZA 5.0)

Genes assigned to this bin (1):
- Pahal.1G394900

MapMan bin: Protein homeostasis > proteolysis > serine-type peptidase activities > S49-class plastidial protease (SppA)
Identifier: 19.4.2.5
Parent bin: Protein homeostasis > proteolysis > serine-type peptidase activities
